Organism: Vanilla planifolia. Proteins placed by automatic annotation (unreviewed entries).

Sub-pathway: iminoaspartate from L-aspartate (oxidase route)
Step 1 of 1: L-aspartate oxidase (EC 1.4.3.16). Genes: HPP92_003798 (A0A835S7V3)
  L-aspartate + O2 = iminosuccinate + H2O2 [RHEA:25876]

Sub-pathway: nicotinate D-ribonucleotide from nicotinate
Step 1 of 1: nicotinate phosphoribosyltransferase (EC 6.3.4.21). Genes: HPP92_025020 (A0A835PHP0), HPP92_025050 (A0A835PHQ9), HPP92_025048 (A0A835PID0), HPP92_025031 (A0A835PLG0), HPP92_009260 (A0A835R3X7)
  5-phospho-alpha-D-ribose 1-diphosphate + nicotinate + ATP + H2O = nicotinate beta-D-ribonucleotide + ADP + phosphate + diphosphate [RHEA:36163]

Sub-pathway: deamido-NAD(+) from nicotinate D-ribonucleotide
Step 1 of 1: nicotinate-nucleotide adenylyltransferase (EC 2.7.7.18); nicotinamide-nucleotide adenylyltransferase (EC 2.7.7.1). Genes: HPP92_025829 (A0A835PIR3)
  nicotinate beta-D-ribonucleotide + ATP + H(+) = deamido-NAD(+) + diphosphate [RHEA:22860]
  beta-nicotinamide D-ribonucleotide + ATP + H(+) = diphosphate + NAD(+) [RHEA:21360]

Sub-pathway: NAD(+) from deamido-NAD(+) (L-Gln route)
Step 1 of 1: NAD(+) synthase (glutamine-hydrolyzing) (EC 6.3.5.1). Genes: HPP92_025338 (A0A835PGH0)
  deamido-NAD(+) + L-glutamine + ATP + H2O = L-glutamate + AMP + diphosphate + NAD(+) + H(+) [RHEA:24384]

Sub-pathway: quinolinate from iminoaspartate
Step 1 of 1: quinolinate synthase (EC 2.5.1.72). Genes: HPP92_006247 (A0A835V9U4)
  iminosuccinate + dihydroxyacetone phosphate = quinolinate + phosphate + 2 H2O + H(+) [RHEA:25888]

Not placed at a step:
Other members. Genes: HPP92_025383 (A0A835PGJ4)

Pathway: NAD(+) biosynthesis (cofactor biosynthesis) in Vanilla planifolia.
